# Solute transport > carrier-mediated transport > MOP superfamily > MATE family > metal-citrate complex transporter (FRD)

Organism: Magnolia biondii
Source: MapMan bin assignment (PLAZA 5.0)

Genes assigned to this bin (7):
- MBI04_g44512_MAGBIO
- MBI15_g16008_MAGBIO
- MBI08_g19963_MAGBIO
- MBI01_g18882_MAGBIO
- MBI08_g15761_MAGBIO
- MBI02_g37284_MAGBIO
- MBI04_g17072_MAGBIO

Identifier: 24.2.4.1.3
Parent bin: Solute transport > carrier-mediated transport > MOP superfamily > MATE family
